Pathway: Fatty acid elongation - Taeniopygia guttata (zebra finch)
KEGG pathway tgu00062
Organism: Taeniopygia guttata (zebra finch) (Eukaryotes > Animals > Birds > Passeriformes)
The steps and any description are KEGG's general ones. This genome's genes are matched to them by orthology.
Class: Metabolism > Lipid metabolism

## Fatty acid elongation in mitochondria (module M00085, complete in this genome)
(1) Acyl-CoA + Acetyl-CoA => 3-Oxoacyl-CoA. Acyl-CoA + Acetyl-CoA <=> CoA + 3-Oxoacyl-CoA (R00391, EC 2.3.1.16). Catalysed by acetyl-CoA acyltransferase 2: ACAA2 (100231849).
(2) 3-Oxoacyl-CoA <=> (3S)-3-Hydroxyacyl-CoA. (3S)-3-Hydroxyacyl-CoA + NAD+ <=> 3-Oxoacyl-CoA + NADH + H+ (R01778, EC 1.1.1.35). Catalysed by 3-hydroxyacyl-CoA dehydrogenase: HADH (100231239).
(3) (3S)-3-Hydroxyacyl-CoA <=> trans-2,3-Dehydroacyl-CoA. (3S)-3-Hydroxyacyl-CoA <=> trans-2,3-Dehydroacyl-CoA + H2O (R02685, EC 4.2.1.17). Catalysed by enoyl-CoA hydratase: ECHS1 (100219304).
(4) trans-2,3-Dehydroacyl-CoA => Acyl-CoA. Acyl-CoA + NADP+ <=> trans-2,3-Dehydroacyl-CoA + NADPH + H+ (R07162, EC 1.3.1.38). Catalysed by mitochondrial enoyl-[acyl-carrier protein] reductase / trans-2-enoyl-CoA reductase: MECR (100230450).
(5) From the substrate of step 1: Butanoyl-CoA + Acetyl-CoA => 3-Oxohexanoyl-CoA. Acetyl-CoA + Butanoyl-CoA <=> CoA + 3-Oxohexanoyl-CoA (R01177, EC 2.3.1.16). Catalysed by acetyl-CoA acyltransferase 2: ACAA2.
(6) 3-Oxohexanoyl-CoA <=> (S)-Hydroxyhexanoyl-CoA. (S)-Hydroxyhexanoyl-CoA + NAD+ <=> 3-Oxohexanoyl-CoA + NADH + H+ (R04748, EC 1.1.1.35). Catalysed by 3-hydroxyacyl-CoA dehydrogenase: HADH.
(7) (S)-Hydroxyhexanoyl-CoA <=> trans-Hex-2-enoyl-CoA. (S)-Hydroxyhexanoyl-CoA <=> trans-Hex-2-enoyl-CoA + H2O (R04749, EC 4.2.1.17). Catalysed by enoyl-CoA hydratase: ECHS1.
(8) trans-Hex-2-enoyl-CoA => Hexanoyl-CoA. trans-Hex-2-enoyl-CoA + NADPH + H+ <=> Hexanoyl-CoA + NADP+ (R06985, EC 1.3.1.38). Catalysed by mitochondrial enoyl-[acyl-carrier protein] reductase / trans-2-enoyl-CoA reductase: MECR.
(9) Hexanoyl-CoA + Acetyl-CoA => 3-Oxooctanoyl-CoA. Hexanoyl-CoA + Acetyl-CoA <=> CoA + 3-Oxooctanoyl-CoA (R04747, EC 2.3.1.16). Catalysed by acetyl-CoA acyltransferase 2: ACAA2.
(10) 3-Oxooctanoyl-CoA <=> (S)-3-Hydroxyoctanoyl-CoA. (S)-3-Hydroxyoctanoyl-CoA + NAD+ <=> 3-Oxooctanoyl-CoA + NADH + H+ (R04745, EC 1.1.1.35). Catalysed by 3-hydroxyacyl-CoA dehydrogenase: HADH.
(11) (S)-3-Hydroxyoctanoyl-CoA <=> trans-Oct-2-enoyl-CoA. (S)-3-Hydroxyoctanoyl-CoA <=> trans-Oct-2-enoyl-CoA + H2O (R04746, EC 4.2.1.17). Catalysed by enoyl-CoA hydratase: ECHS1.
(12) trans-Oct-2-enoyl-CoA => Octanoyl-CoA. Octanoyl-CoA + NADP+ <=> trans-Oct-2-enoyl-CoA + NADPH + H+ (R03776, EC 1.3.1.38). Catalysed by mitochondrial enoyl-[acyl-carrier protein] reductase / trans-2-enoyl-CoA reductase: MECR.
(13) Octanoyl-CoA + Acetyl-CoA => 3-Oxodecanoyl-CoA. Octanoyl-CoA + Acetyl-CoA <=> CoA + 3-Oxodecanoyl-CoA (R03778, EC 2.3.1.16). Catalysed by acetyl-CoA acyltransferase 2: ACAA2.
(14) 3-Oxodecanoyl-CoA <=> (S)-Hydroxydecanoyl-CoA. (S)-Hydroxydecanoyl-CoA + NAD+ <=> 3-Oxodecanoyl-CoA + NADH + H+ (R04743, EC 1.1.1.35). Catalysed by 3-hydroxyacyl-CoA dehydrogenase: HADH.
(15) (S)-Hydroxydecanoyl-CoA <=> trans-Dec-2-enoyl-CoA. (S)-Hydroxydecanoyl-CoA <=> trans-Dec-2-enoyl-CoA + H2O (R04744, EC 4.2.1.17). Catalysed by enoyl-CoA hydratase: ECHS1.
(16) trans-Dec-2-enoyl-CoA => Decanoyl-CoA. Decanoyl-CoA + NADP+ <=> trans-Dec-2-enoyl-CoA + NADPH + H+ (R04753, EC 1.3.1.38). Catalysed by mitochondrial enoyl-[acyl-carrier protein] reductase / trans-2-enoyl-CoA reductase: MECR.
(17) Decanoyl-CoA + Acetyl-CoA => 3-Oxododecanoyl-CoA. Decanoyl-CoA + Acetyl-CoA <=> CoA + 3-Oxododecanoyl-CoA (R04742, EC 2.3.1.16). Catalysed by acetyl-CoA acyltransferase 2: ACAA2.
(18) 3-Oxododecanoyl-CoA <=> (S)-3-Hydroxydodecanoyl-CoA. (S)-3-Hydroxydodecanoyl-CoA + NAD+ <=> 3-Oxododecanoyl-CoA + NADH + H+ (R04741, EC 1.1.1.35). Catalysed by 3-hydroxyacyl-CoA dehydrogenase: HADH.
(19) (S)-3-Hydroxydodecanoyl-CoA <=> 2-trans-Dodecenoyl-CoA. (S)-3-Hydroxydodecanoyl-CoA <=> 2-trans-Dodecenoyl-CoA + H2O (R04170, EC 4.2.1.17). Catalysed by enoyl-CoA hydratase: ECHS1.
(20) 2-trans-Dodecenoyl-CoA => Lauroyl-CoA. Lauroyl-CoA + NADP+ <=> 2-trans-Dodecenoyl-CoA + NADPH + H+ (R03856, EC 1.3.1.38). Catalysed by mitochondrial enoyl-[acyl-carrier protein] reductase / trans-2-enoyl-CoA reductase: MECR.
(21) Lauroyl-CoA + Acetyl-CoA => 3-Oxotetradecanoyl-CoA. Lauroyl-CoA + Acetyl-CoA <=> CoA + 3-Oxotetradecanoyl-CoA (R03858, EC 2.3.1.16). Catalysed by acetyl-CoA acyltransferase 2: ACAA2.
(22) 3-Oxotetradecanoyl-CoA <=> (S)-3-Hydroxytetradecanoyl-CoA. (S)-3-Hydroxytetradecanoyl-CoA + NAD+ <=> 3-Oxotetradecanoyl-CoA + NADH (R04739, EC 1.1.1.35). Catalysed by 3-hydroxyacyl-CoA dehydrogenase: HADH.
(23) (S)-3-Hydroxytetradecanoyl-CoA <=> trans-Tetradec-2-enoyl-CoA. (S)-3-Hydroxytetradecanoyl-CoA <=> trans-Tetradec-2-enoyl-CoA + H2O (R04740, EC 4.2.1.17). Catalysed by enoyl-CoA hydratase: ECHS1.
(24) trans-Tetradec-2-enoyl-CoA => Tetradecanoyl-CoA. Tetradecanoyl-CoA + NADP+ <=> trans-Tetradec-2-enoyl-CoA + NADPH + H+ (R03989, EC 1.3.1.38). Catalysed by mitochondrial enoyl-[acyl-carrier protein] reductase / trans-2-enoyl-CoA reductase: MECR.
(25) Tetradecanoyl-CoA + Acetyl-CoA => 3-Oxopalmitoyl-CoA. Tetradecanoyl-CoA + Acetyl-CoA <=> CoA + 3-Oxopalmitoyl-CoA (R03991, EC 2.3.1.16). Catalysed by acetyl-CoA acyltransferase 2: ACAA2.
(26) 3-Oxopalmitoyl-CoA <=> (S)-3-Hydroxyhexadecanoyl-CoA. (S)-3-Hydroxyhexadecanoyl-CoA + NAD+ <=> 3-Oxopalmitoyl-CoA + NADH + H+ (R04737, EC 1.1.1.35). Catalysed by 3-hydroxyacyl-CoA dehydrogenase: HADH.
(27) (S)-3-Hydroxyhexadecanoyl-CoA <=> trans-Hexadec-2-enoyl-CoA. (S)-3-Hydroxyhexadecanoyl-CoA <=> trans-Hexadec-2-enoyl-CoA + H2O (R04738, EC 4.2.1.17). Catalysed by enoyl-CoA hydratase: ECHS1.
(28) trans-Hexadec-2-enoyl-CoA => Palmitoyl-CoA. Palmitoyl-CoA + NADP+ <=> trans-Hexadec-2-enoyl-CoA + NADPH + H+ (R01278, EC 1.3.1.38). Catalysed by mitochondrial enoyl-[acyl-carrier protein] reductase / trans-2-enoyl-CoA reductase: MECR.

## Further reactions
Palmitoyl-CoA => Hexadecanoic acid. Palmitoyl-CoA + H2O <=> CoA + Hexadecanoic acid (R01274, EC 3.1.2.2, 3.1.2.22). Catalysed by palmitoyl-protein thioesterase: PPT1 (100190233); acyl-coenzyme A thioesterase 7: ACOT7 (100232141).
Malonyl-CoA + Very-long-chain acyl-CoA => Very-long-chain 3-oxoacyl-CoA. Very-long-chain acyl-CoA + Malonyl-CoA <=> Very-long-chain 3-oxoacyl-CoA + CO2 + CoA (R10825, EC 2.3.1.199). Catalysed by elongation of very long chain fatty acids protein 6: ELOVL6 (100231220); elongation of very long chain fatty acids protein 2: ELOVL2 (100190615); elongation of very long chain fatty acids protein 5: ELOVL5 (100230721); elongation of very long chain fatty acids protein 1: ELOVL1 (100225083); elongation of very long chain fatty acids protein 4: ELOVL4 (100225997), 100232706; elongation of very long chain fatty acids protein 7: ELOVL7 (100227813).
Very-long-chain 3-oxoacyl-CoA => Very-long-chain (3R)-3-hydroxyacyl-CoA. Very-long-chain (3R)-3-hydroxyacyl-CoA + NADP+ <=> Very-long-chain 3-oxoacyl-CoA + NADPH + H+ (R10826, EC 1.1.1.330). Catalysed by 17beta-estradiol 17-dehydrogenase / very-long-chain 3-oxoacyl-CoA reductase: HSD17B12 (100223843).
Very-long-chain (3R)-3-hydroxyacyl-CoA => Very-long-chain trans-2,3-dehydroacyl-CoA. Very-long-chain (3R)-3-hydroxyacyl-CoA <=> Very-long-chain trans-2,3-dehydroacyl-CoA + H2O (R10827, EC 4.2.1.134). Catalysed by very-long-chain (3R)-3-hydroxyacyl-CoA dehydratase: HACD3 (100222541), HACD2 (100223714), HACD4 (100225517), HACD1 (100226789).
Very-long-chain trans-2,3-dehydroacyl-CoA => Long-chain acyl-CoA. Very-long-chain acyl-CoA + NADP+ <=> Very-long-chain trans-2,3-dehydroacyl-CoA + NADPH + H+ (R10828, EC 1.3.1.93). Catalysed by very-long-chain enoyl-CoA reductase: 100230168.
Long-chain acyl-CoA => Long-chain fatty acid. Long-chain acyl-CoA + H2O <=> Long-chain fatty acid + CoA (R09450, EC 3.1.2.2). Catalysed by acyl-coenzyme A thioesterase 7: ACOT7; acyl-coenzyme A thioesterase MBLAC2: MBLAC2 (100222497).

## Modules complete in this genome
Fatty acid elongation in endoplasmic reticulum (M00415)
Fatty acid elongation in mitochondria (M00085)
